Organism: Mus musculus

Inferred computationally, by protein orthology, from the curated human pathway; names of forms and residue numbers follow that pathway's proteins.

Steps in order:

(1) ATP6AP1 binds V-ATPase
V-ATPase + Atp6ap1 -> V-ATPase:ATP6AP1
Location: endosome membrane
Where:
  V-ATPase = complex of ATP6V1, ATP6V0
  ATP6V1 = complex of ATP6V1G dimer, ATP6V1E, Atp6v1h, ATP6V1A trimer, Atp6v1d, ATP6V1C, Atp6v1f, ATP6V1B trimer
  ATP6V1G dimer = complex of 2 ATP6V1G
  ATP6V1G = any of Atp6v1g1, Atp6v1g2, Atp6v1g3
  ATP6V1E = any of Atp6v1e1, Atp6v1e2
  ATP6V1A trimer = complex of 3 Atp6v1a
  ATP6V1C = any of Atp6v1c1, Atp6v1c2
  ATP6V1B trimer = complex of 3 ATP6V1B
  ATP6V1B = any of Atp6v1b1, Atp6v1b2
  ATP6V0 = complex of ATP6V0A, Atp6v0b, ATP6V0C hexamer, ATP6V0D, ATP6V0E
  ATP6V0A = any of Atp6v0a1, Atp6v0a2, Atp6v0a4, TCIRG1
  ATP6V0C hexamer = complex of 6 Atp6v0c
  ATP6V0D = any of Atp6v0d1, Atp6v0d2
  ATP6V0E = any of Atp6v0e1 (Atp6v0e)(2-81), Atp6v0e2
  V-ATPase:ATP6AP1 = complex of V-ATPase, Atp6ap1
References, PMID: 22087256, 7929063
Followed by: step 2

(2) Endosome acidification
H+ [cytosol] -> H+ [endosome lumen]
Enzyme or catalyst: V-ATPase:ATP6AP1 [endosome membrane], proton transmembrane transporter activity
References, PMID: 3061785, 8682206, 9793760
Followed by: step 3

(3) Dissociation of insulin from insulin receptor
Insulin:p-6Y-insulin receptor [endosome membrane] -> insulin [endosome lumen] + p-6Y-insulin receptor [endosome membrane]
Where:
  Insulin:p-6Y-insulin receptor = complex of insulin, p-6Y-insulin receptor
  insulin = complex of Homologues of INS(90-110), Homologues of INS(25-54)
  Homologues of INS(90-110) = any of Ins1(90-110), Ins2(90-110)
  Homologues of INS(25-54) = any of Ins1(25-54), Ins2(25-54)
  p-6Y-insulin receptor = complex of 2 INSR(28-758) (Insr), 2 p-6Y-INSR(763-1382) (Insr)
  p-6Y-INSR(763-1382) (Insr): with O4'-phospho-L-tyrosine at 1185, O4'-phospho-L-tyrosine at 1189, O4'-phospho-L-tyrosine at 1190, O4'-phospho-L-tyrosine at 999, O4'-phospho-L-tyrosine at 1355, O4'-phospho-L-tyrosine at 1361
References, PMID: 3061785, 8682206, 9793760
Follows, from another pathway: Internalisation of the insulin receptor
Followed by: step 4, step 6

(4) Insulin receptor de-phosphorylation
p-6Y-insulin receptor [endosome membrane] + 12 H2O [cytosol] -> insulin receptor [endosome membrane] + 12 Pi [cytosol]
Enzyme or catalyst: PTPN1, PTPRF [endosome membrane], protein tyrosine phosphatase activity (EC 3.1.3.48)
Where:
  insulin receptor = complex of 2 INSR(28-758) (Insr), 2 INSR(763-1382) (Insr)
  PTPN1, PTPRF = any of PTPN1, PTPRF
References, PMID: 16271887, 8995282, 9609117, 18406720
Followed by: step 5

(5) Re-integration of insulin receptor into plasma membrane
insulin receptor [endosome membrane] -> Insulin receptor [plasma membrane]
Where:
  Insulin receptor = complex of 2 INSR(28-758) (Insr), 2 INSR(763-1382) (Insr)
References, PMID: 2986535
Leads on, in another pathway, to: Insulin binds the insulin receptor

(6) Insulin degradation (degradation)
insulin -> (degraded)
Location: endosome lumen
Enzyme or catalyst: IDE, CTSD, endopeptidase activity (active unit: CTSD dimer, IDE:Zn++)
Where:
  IDE, CTSD = any of CTSD dimer, IDE dimer
  CTSD dimer = complex of CTSD(169-412), CTSD(65-161)
  IDE dimer = complex of 2 IDE:Zn++
  IDE:Zn++ = complex of Zn2+, IDE
References, PMID: 11779865, 16574064, 29596046, 17051221, 8300632, 19321446

Participating genes (31): Atp6ap1, Atp6v0a1, Atp6v0a2, Atp6v0a4, Atp6v0b, Atp6v0c, Atp6v0d1, Atp6v0d2, Atp6v0e, Atp6v0e2, Atp6v1a, Atp6v1b1, Atp6v1b2, Atp6v1c1, Atp6v1c2, Atp6v1d, Atp6v1e1, Atp6v1e2, Atp6v1f, Atp6v1g1, Atp6v1g2, Atp6v1g3, Atp6v1h, Ctsd, Ide, Ins1, Ins2, Insr, Ptpn1, Ptprf, Tcirg1

These steps make up the pathway: Insulin receptor recycling
Reactome R-MMU-77387; GO: insulin receptor recycling (GO:0038020)

Part of: Signaling by Insulin receptor